Organism: Hyaloperonospora arabidopsidis Emoy2. Proteins placed by automatic annotation (unreviewed entries).

Member. Genes: HpaG801922 (M4B6M1)
  N(6)-methyl-AMP + H2O + H(+) = IMP + methylamine [RHEA:16001]
Other members. Genes: HpaG812787 (M4C159), HpaG814355 (M4C5H9)

Pathway: purine nucleoside salvage (purine metabolism) in Hyaloperonospora arabidopsidis Emoy2.
